Organism: Planctopirus limnophila DSM 3776. Proteins placed by automatic annotation (unreviewed entries).

Sub-pathway: L-tryptophan from chorismate
Step 1 of 5: anthranilate synthase (EC 4.1.3.27). Genes: trpE (Plim_0761, D5SRS2)
  chorismate + L-glutamine = anthranilate + pyruvate + L-glutamate + H(+) [RHEA:21732]
Step 2 of 5: anthranilate phosphoribosyltransferase (EC 2.4.2.18). Genes: trpD (Plim_0847, D5SSE3)
  N-(5-phospho-beta-D-ribosyl)anthranilate + diphosphate = 5-phospho-alpha-D-ribose 1-diphosphate + anthranilate [RHEA:11768]
Step 3 of 5: phosphoribosylanthranilate isomerase (EC 5.3.1.24). Genes: trpF (Plim_4032, D5SY50)
  N-(5-phospho-beta-D-ribosyl)anthranilate = 1-(2-carboxyphenylamino)-1-deoxy-D-ribulose 5-phosphate [RHEA:21540]
Step 4 of 5: indole-3-glycerol-phosphate synthase (EC 4.1.1.48). Genes: trpC (Plim_2195, D5SMW6)
  1-(2-carboxyphenylamino)-1-deoxy-D-ribulose 5-phosphate + H(+) = (1S,2R)-1-C-(indol-3-yl)glycerol 3-phosphate + CO2 + H2O [RHEA:23476]
Step 5 of 5: tryptophan synthase (EC 4.2.1.20). Genes: trpA (Plim_3190, D5STH5), trpB (Plim_3191, D5STH6)
  (1S,2R)-1-C-(indol-3-yl)glycerol 3-phosphate + L-serine = D-glyceraldehyde 3-phosphate + L-tryptophan + H2O [RHEA:10532]

Pathway: L-tryptophan biosynthesis (amino-acid biosynthesis) in Planctopirus limnophila DSM 3776.
